Organism: Tarenaya hassleriana
Source: MapMan bin assignment (PLAZA 5.0)

Genes assigned to this bin (3):
- THA.LOC104826497
- THA.LOC104799829
- THA.LOC104807020

MapMan bin: RNA processing > pre-mRNA splicing > U2-type-intron-specific major spliceosome > U1 small nuclear ribonucleoprotein particle (snRNP) > accessory protein activities > pre-mRNA-processing protein (PRP40A/B)
Identifier: 16.2.1.1.5.4
Parent bin: RNA processing > pre-mRNA splicing > U2-type-intron-specific major spliceosome > U1 small nuclear ribonucleoprotein particle (snRNP) > accessory protein activities
